ZNF256: predicted functional interactions
Reactome functional interaction network. Organism: Homo sapiens.

- ZNF256 has a predicted functional interaction (classifier score) with HIC2 (0.89), KLF16 (0.94), SCRT1 (0.89), SNAI3 (0.89), ZBTB10 (0.90), ZBTB4 (0.89), ZBTB48 (0.89), ZBTB5 (0.90), ZBTB8A (0.93), ZFHX4 (0.89), ZFP3 (0.89), ZFP82 (0.89), ZIM3 (0.89), ZNF101 (0.89), ZNF133 (0.90), ZNF135 (0.90), ZNF14 (0.89), ZNF142 (0.88), ZNF154 (0.93), ZNF155 (0.89), ZNF157 (0.93), ZNF169 (0.94), ZNF202 (0.89), ZNF205 (0.89), ZNF213 (0.89), ZNF22 (0.89), ZNF223 (0.89), ZNF224 (0.89), ZNF263 (0.94), ZNF300 (0.89), ZNF329 (0.90), ZNF33B (0.89), ZNF37A (0.89), ZNF383 (0.89), ZNF410 (0.89), ZNF418 (0.90), ZNF419 (0.92), ZNF420 (0.89), ZNF433 (0.89), ZNF439 (0.89), ZNF440 (0.89), ZNF441 (0.88), ZNF443 (0.88), ZNF467 (0.89), ZNF473 (0.93), ZNF483 (0.89), ZNF484 (0.93), ZNF490 (0.88), ZNF496 (0.93), ZNF521 (0.89), ZNF524 (0.89), ZNF528 (0.90), ZNF530 (0.91), ZNF534 (0.89), ZNF544 (0.90), ZNF548 (0.89), ZNF549 (0.89), ZNF559 (0.89), ZNF564 (0.89), ZNF568 (0.89), ZNF57 (0.88), ZNF576 (0.89), ZNF577 (0.89), ZNF585A (0.89), ZNF607 (0.92), ZNF615 (0.89), ZNF625 (0.89), ZNF627 (0.91), ZNF652 (0.93), ZNF668 (0.93), ZNF670 (0.89), ZNF677 (0.89), ZNF696 (0.89), ZNF71 (0.93), ZNF770 (0.89), ZNF773 (0.90), ZNF844 (0.89), ZNF91 (0.89), ZSCAN22 (0.89), ZSCAN4 (0.89).